phytol salvage pathway

Organism: Cajanus Cajan
Source: PigeonpeaCyc enzyme list, placed on PMN pathways by enzyme name (computationally predicted pathway/genome database)

Identifier: PWY-5107
Synonyms: phytyl-PP biosynthesis (from phytol); phytyl-diphosphate biosynthesis (from phytol)
Pathway class: Diterpenoid Biosynthesis
Linked pathways: phytyl diphosphate -> vitamin E biosynthesis (tocopherols) -> phylloquinol biosynthesis; phytol -> chlorophyll a degradation I
Evidence in the reference record: experimental
References: PMID 16306049, 16361393

Summary (from the reference record of this pathway):
General Information: During senescence chlorophyll is degraded by chlorophyllase. This results in the release of large amounts of chlorophyllide and phytol. Although the degradation pathway of chlorophyllide (see chlorophyll a degradation I) has been the subject of a number of studies, the fate of phytol is not so clear. It has been shown that chlorophyll degradation is linked to vitamin E biosynthesis (tocopherols) during senescence, prompting the hypothesis that phytol released from chlorophyll might be channeled into tocopherol synthesis via a salvage pathway. This view was further supported by the phenotype of the Arabidopsis phytol kinase mutant vte5-1. Blocking the first step of phytol salvage, the mutant seed tocopherol levels were reduced to 20% of the wild type[PMID 16361393]. Feeding experiments of Arabidopsis seedlings with radioactive phytol have indeed shown that, besides chlorophyll, free phytol is incorporated into tocopherol and a variety of undefined lipid esters [PMID 16306049]. Moreover, although it is unlikely that large amounts of phytol released from chlorophyll degradation be incorporated into phylloquinone, this compound was nevertheless identified as a product of phytol recycling along with the other lipid esters [PMID 16306049]. Enzymatic steps: Although both enzyme activities required for this pathway (phytol kinase and phytyl-P kinase activities) have been detected in plants, only the enzymes catalyzing the phytol kinase reaction has been isolated: a mutant involved in tocopherol biosynthesis in Arabidopsis (vte5-1) has been shown to be affected in phytyl-P formation. The gene affected by the mutation was subsequently shown to encode a protein with phytol kinase activity when heterologously expressed in E. coli[PMID 16361393].

Reaction steps:
1. phytol + CTP => H+ + phytyl monophosphate + CDP (EC 2.7.1.182; RXN-7683)
   enzyme: phytol kinase, encoded by CAJAN_22404.1
2. phytyl monophosphate + a nucleoside triphosphate => phytyl diphosphate + a nucleoside diphosphate (EC 2.7.4; RXN-7763)
   no enzyme is linked to this step in the database

Genes (1): CAJAN_22404.1
